Organism: Utricularia gibba
Source: MapMan bin assignment (PLAZA 5.0)

Genes assigned to this bin (3):
- unitig_21.g20851
- unitig_62.g23836
- unitig_52.g17019

MapMan bin: Protein biosynthesis > aminoacyl-tRNA synthetase activities > alanine-tRNA ligase
Identifier: 17.2.1
Parent bin: Protein biosynthesis > aminoacyl-tRNA synthetase activities
